Protein lipoylation via endogenous pathway in Nesterenkonia natronophila

Class: Protein modification. Proteins placed by automatic annotation (unreviewed entries).

Sub-pathway: protein N(6)-(lipoyl)lysine from octanoyl-[acyl-carrier-protein]
Step 1 of 2: lipoyl(octanoyl) transferase (EC 2.3.1.181). Genes: lipB (D3250_10545, A0A3A4F8R4)
  octanoyl-[ACP] + L-lysyl-[protein] = N(6)-octanoyl-L-lysyl-[protein] + holo-[ACP] + H(+) [RHEA:17665]
Step 2 of 2: lipoyl synthase (EC 2.8.1.8). Genes: lipA (D3250_10550, A0A3A4FG51)
  [[Fe-S] cluster scaffold protein carrying a second [4Fe-4S](2+) cluster] + N(6)-octanoyl-L-lysyl-[protein] + 2 oxidized [2Fe-2S]-[ferredoxin] + 2 S-adenosyl-L-methionine + 4 H(+) = [[Fe-S] cluster scaffold protein] + N(6)-[(R)-dihydrolipoyl]-L-lysyl-[protein] + 4 Fe(3+) + 2 hydrogen sulfide + 2 5'-deoxyadenosine + 2 L-methionine + 2 reduced [2Fe-2S]-[ferredoxin] [RHEA:16585]
